GMP biosynthesis via salvage pathway in Enterococcus phoeniculicola ATCC BAA-412

Class: Purine metabolism. Proteins placed by automatic annotation (unreviewed entries).

Sub-pathway: GMP from guanine
Step 1 of 1: hypoxanthine phosphoribosyltransferase (EC 2.4.2.8). Genes: UC3_00267 (R3WP02)
  IMP + diphosphate = hypoxanthine + 5-phospho-alpha-D-ribose 1-diphosphate [RHEA:17973]
  GMP + diphosphate = guanine + 5-phospho-alpha-D-ribose 1-diphosphate [RHEA:25424]
